A KEGG organism pathway
Organism: Faecalitalea cylindroides (Prokaryotes > Bacteria > other Bacillota > Faecalitalea)
Projected from a reference pathway through KEGG orthologs, so not all of it need apply to this organism.

Reaction sequence 1:
1. UDP-N-acetyl-alpha-D-glucosamine => UDP-2-acetamido-2,6-dideoxy-beta-L-arabino-hexos-4-ulose. UDP-N-acetyl-alpha-D-glucosamine <=> UDP-2-acetamido-2,6-dideoxy-beta-L-arabino-hexos-4-ulose + H2O (R09697, EC 4.2.1.115). Catalysed by UDP-N-acetylglucosamine 4,6-dehydratase: EC1_02830, EC1_12010.
2. UDP-2-acetamido-2,6-dideoxy-beta-L-arabino-hexos-4-ulose <=> UDP-2-acetamido-2,6-dideoxy-beta-L-lyxo-4-hexulose (R12553, EC 1.1.1.367). Catalysed by UDP-2-acetamido-2,6-beta-L-arabino-hexul-4-ose reductase: EC1_12020.
3. UDP-2-acetamido-2,6-dideoxy-beta-L-lyxo-4-hexulose => UDP-2-acetamido-2,6-dideoxy-beta-L-talose. UDP-2-acetamido-2,6-dideoxy-beta-L-lyxo-4-hexulose + NADPH + H+ <=> UDP-2-acetamido-2,6-dideoxy-beta-L-talose + NADP+ (R12552, EC 1.1.1.367). Catalysed by UDP-2-acetamido-2,6-beta-L-arabino-hexul-4-ose reductase: EC1_12020.
4. UDP-2-acetamido-2,6-dideoxy-beta-L-talose <=> UDP-N-acetyl-beta-L-fucosamine (R10676, EC 5.1.3.28). Catalysed by UDP-N-acetyl-L-fucosamine synthase: EC1_02770, EC1_12040.

Reaction sequence 2 (genes listed for only part of it):
1. D-Glucose 1-phosphate => dTDP-glucose. dTTP + D-Glucose 1-phosphate <=> Diphosphate + dTDP-glucose (R02328, EC 2.7.7.24). Catalysed by glucose-1-phosphate thymidylyltransferase: EC1_19820.
2. dTDP-glucose => dTDP-4-oxo-6-deoxy-D-glucose. Reaction R06513. No gene is listed for this step.
3. dTDP-4-oxo-6-deoxy-D-glucose <=> dTDP-4-dehydro-beta-L-rhamnose (R06514, EC 5.1.3.13). Catalysed by dTDP-4-dehydrorhamnose 3,5-epimerase: EC1_19810.
4. dTDP-4-dehydro-beta-L-rhamnose => dTDP-L-rhamnose. dTDP-L-rhamnose + NADP+ <=> dTDP-4-dehydro-beta-L-rhamnose + NADPH + H+ (R02777, EC 1.1.1.133). Catalysed by dTDP-4-dehydrorhamnose reductase: EC1_10570.

Further reactions:
N-Acetyl-alpha-D-glucosamine 1-phosphate => UDP-N-acetyl-alpha-D-glucosamine. UTP + N-Acetyl-alpha-D-glucosamine 1-phosphate <=> Diphosphate + UDP-N-acetyl-alpha-D-glucosamine (R00416, EC 2.7.7.23). Catalysed by bifunctional UDP-N-acetylglucosamine pyrophosphorylase / glucosamine-1-phosphate N-acetyltransferase: EC1_07750, EC1_02740.

Other genes on the map:
EC1_14910: UDP-galactose 4-epimerase [K01784; EC 5.1.3.2]
EC1_15910: Phosphomannose isomerase [K01809; EC 5.3.1.8]
EC1_16450: mannose-6-phosphate isomerase, type 1 [K01809; EC 5.3.1.8]

The pathway described above: O-Antigen nucleotide sugar biosynthesis - Faecalitalea cylindroides
KEGG pathway euc00541
Class: Metabolism > Glycan biosynthesis and metabolism

Modules complete in this genome:
UDP-L-FucNAc biosynthesis, UDP-GlcNAc => UDP-L-FucNAc (M00923)
